FMN biosynthesis in Leptospira idonii

Class: Cofactor biosynthesis. Proteins placed by automatic annotation (unreviewed entries).

Sub-pathway: FMN from riboflavin (ATP route)
Step 1 of 1: riboflavin kinase (EC 2.7.1.26); FAD synthase (EC 2.7.7.2). Genes: EHS15_17640 (A0A4R9LWL8)
  riboflavin + ATP = FMN + ADP + H(+) [RHEA:14357]
  FMN + ATP + H(+) = FAD + diphosphate [RHEA:17237]
